Organism: Wigglesworthia glossinidia endosymbiont of Glossina morsitans morsitans (Yale colony). Proteins placed by automatic annotation (unreviewed entries).

Sub-pathway: pyridoxine 5'-phosphate from D-erythrose 4-phosphate
Step 2 of 5: 4-phosphoerythronate dehydrogenase (EC 1.1.1.290). Genes: pdxB (WIGMOR_0465, H6Q509)
  4-phospho-D-erythronate + NAD(+) = (R)-3-hydroxy-2-oxo-4-phosphooxybutanoate + NADH + H(+) [RHEA:18829]
Step 3 of 5: phosphoserine transaminase (EC 2.6.1.52). Genes: serC (WIGMOR_0271, H6Q4Q1)
  O-phospho-L-serine + 2-oxoglutarate = 3-phosphooxypyruvate + L-glutamate [RHEA:14329]
  4-(phosphooxy)-L-threonine + 2-oxoglutarate = (R)-3-hydroxy-2-oxo-4-phosphooxybutanoate + L-glutamate [RHEA:16573]
Step 4 of 5: 4-hydroxythreonine-4-phosphate dehydrogenase (EC 1.1.1.262). Genes: pdxA (WIGMOR_0021, H6Q499)
  4-(phosphooxy)-L-threonine + NAD(+) = 3-amino-2-oxopropyl phosphate + CO2 + NADH [RHEA:32275]
Step 5 of 5: pyridoxine 5'-phosphate synthase (EC 2.6.99.2). Genes: pdxJ (WIGMOR_0588, H6Q5B7)
  3-amino-2-oxopropyl phosphate + 1-deoxy-D-xylulose 5-phosphate = pyridoxine 5'-phosphate + phosphate + 2 H2O + H(+) [RHEA:15265]

Pathway: pyridoxine 5'-phosphate biosynthesis (cofactor biosynthesis) in Wigglesworthia glossinidia endosymbiont of Glossina morsitans morsitans (Yale colony).
